Triacylglycerol biosynthesis in Mycolicibacterium confluentis

Class: Glycerolipid metabolism. Proteins placed by automatic annotation (unreviewed entries).

Member: diacylglycerol O-acyltransferase (EC 2.3.1.20). Genes: MCNF_16300 (A0A7I7XUU1), MCNF_12870 (A0A7I7XUV4), MCNF_17300 (A0A7I7XV28), MCNF_16080 (A0A7I7XVC1), MCNF_34300 (A0A7I7XZK8), MCNF_44660 (A0A7I7Y4L3), MCNF_53610 (A0A7I7Y507)
  an acyl-CoA + a 1,2-diacyl-sn-glycerol = a triacyl-sn-glycerol + CoA [RHEA:10868]
